L-histidine biosynthesis in Paenibacillus spiritus

Class: Amino-acid biosynthesis. Proteins placed by automatic annotation (unreviewed entries).

Sub-pathway: L-histidine from 5-phospho-alpha-D-ribose 1-diphosphate
Step 1 of 9: ATP phosphoribosyltransferase (EC 2.4.2.17). Genes: hisG (F4V43_13070, A0A5J5G505)
  1-(5-phospho-beta-D-ribosyl)-ATP + diphosphate = 5-phospho-alpha-D-ribose 1-diphosphate + ATP [RHEA:18473]
Step 3 of 9: phosphoribosyl-AMP cyclohydrolase (EC 3.5.4.19); phosphoribosyl-ATP diphosphatase (EC 3.6.1.31). Genes: hisI (F4V43_13100, A0A5J5G516)
  1-(5-phospho-beta-D-ribosyl)-5'-AMP + H2O = 1-(5-phospho-beta-D-ribosyl)-5-[(5-phospho-beta-D-ribosylamino)methylideneamino]imidazole-4-carboxamide [RHEA:20049]
  1-(5-phospho-beta-D-ribosyl)-ATP + H2O = 1-(5-phospho-beta-D-ribosyl)-5'-AMP + diphosphate + H(+) [RHEA:22828]
Step 4 of 9: 1-(5-phosphoribosyl)-5-[(5-phosphoribosylamino)methylideneamino]imidazole-4-carboxamide isomerase (EC 5.3.1.16). Genes: hisA (F4V43_13090, A0A5J5G5M4)
  1-(5-phospho-beta-D-ribosyl)-5-[(5-phospho-beta-D-ribosylamino)methylideneamino]imidazole-4-carboxamide = 5-[(5-phospho-1-deoxy-D-ribulos-1-ylimino)methylamino]-1-(5-phospho-beta-D-ribosyl)imidazole-4-carboxamide [RHEA:15469]
Step 5 of 9: imidazole glycerol-phosphate synthase (EC 4.3.2.10). Genes: hisF (F4V43_13095, A0A5J5G6S0)
  5-[(5-phospho-1-deoxy-D-ribulos-1-ylimino)methylamino]-1-(5-phospho-beta-D-ribosyl)imidazole-4-carboxamide + L-glutamine = D-erythro-1-(imidazol-4-yl)glycerol 3-phosphate + 5-amino-1-(5-phospho-beta-D-ribosyl)imidazole-4-carboxamide + L-glutamate + H(+) [RHEA:24793]
Step 5 of 9: imidazole glycerol-phosphate synthase (EC 4.3.2.10); glutaminase (EC 3.5.1.2). Genes: hisH (F4V43_13085, A0A5J5G5M5)
  5-[(5-phospho-1-deoxy-D-ribulos-1-ylimino)methylamino]-1-(5-phospho-beta-D-ribosyl)imidazole-4-carboxamide + L-glutamine = D-erythro-1-(imidazol-4-yl)glycerol 3-phosphate + 5-amino-1-(5-phospho-beta-D-ribosyl)imidazole-4-carboxamide + L-glutamate + H(+) [RHEA:24793]
  L-glutamine + H2O = L-glutamate + NH4(+) [RHEA:15889]
Step 6 of 9: imidazoleglycerol-phosphate dehydratase (EC 4.2.1.19). Genes: hisB (F4V43_13080, A0A5J5G5H5)
  D-erythro-1-(imidazol-4-yl)glycerol 3-phosphate = 3-(imidazol-4-yl)-2-oxopropyl phosphate + H2O [RHEA:11040]
Step 7 of 9: histidinol-phosphate transaminase (EC 2.6.1.9). Genes: hisC (F4V43_04630, A0A5J5GE53)
  L-histidinol phosphate + 2-oxoglutarate = 3-(imidazol-4-yl)-2-oxopropyl phosphate + L-glutamate [RHEA:23744]
Step 8 of 9: histidinol-phosphatase (EC 3.1.3.15). Genes: hisJ (F4V43_13105, A0A5J5G5P5), F4V43_00145 (A0A5J5GM63)
  L-histidinol phosphate + H2O = L-histidinol + phosphate [RHEA:14465]
Step 9 of 9: histidinol dehydrogenase (EC 1.1.1.23). Genes: hisD (F4V43_13075, A0A5J5G5E2)
  L-histidinol + 2 NAD(+) + H2O = L-histidine + 2 NADH + 3 H(+) [RHEA:20641]

Not placed at a step:
Other members. Genes: hisZ (F4V43_13065, A0A5J5G596)
